(R)-mevalonate degradation in Azospirillum doebereinerae

Class: Metabolic intermediate metabolism. Proteins placed by automatic annotation (unreviewed entries).

Sub-pathway: (S)-3-hydroxy-3-methylglutaryl-CoA from (R)-mevalonate
Step 1 of 1: hydroxymethylglutaryl-CoA reductase (EC 1.1.1.88). Genes: EJ913_11970 (A0A433J983)
  (R)-mevalonate + 2 NAD(+) + CoA = (3S)-3-hydroxy-3-methylglutaryl-CoA + 2 NADH + 2 H(+) [RHEA:14833]
